EMBL GEMs Xenorhabdus bovienii SS 2004: Valine, leucine, and isoleucine metabolism
Organism: Xenorhabdus bovienii SS 2004
16 reactions and 16 genes.
The model file names no subsystems; reactions are grouped by the subsystem or pathway that their identifiers have in BiGG, VMH, KEGG or MetaCyc, so a group may be only a fragment of its pathway.

1. Dihydroxy-acid dehydratase (2,3-dihydroxy-3-methylbutanoate) (DHAD1), EC 4.2.1.9
   (R)-2,3-Dihydroxy-3-methylbutanoate -> 3-Methyl-2-oxobutanoate + H2O  (cytosol)
   Genes: WP_012990456.1

2. 2-isopropylmalate synthase (IPPS), EC 2.3.3.13
   3-Methyl-2-oxobutanoate + Acetyl-CoA + H2O -> 3-Carboxy-3-hydroxy-4-methylpentanoate + CoA + H+  (cytosol)
   Genes: WP_012989833.1

3. 2-isopropylmalate hydratase (IPPMIb), EC 4.2.1.33
   2-Isopropylmaleate + H2O <-> 3-Carboxy-3-hydroxy-4-methylpentanoate  (cytosol)

4. Valine transaminase (VALTA), EC 2.6.1.6
   2-Oxoglutarate + L-Valine <-> 3-Methyl-2-oxobutanoate + L-Glutamate  (cytosol)
   Genes: WP_012990457.1

5. Valine-pyruvate aminotransferase (VPAMTr), EC 2.6.1.66
   3-Methyl-2-oxobutanoate + L-Alanine -> Pyruvate + L-Valine  (cytosol)
   Genes: AC55IR_RS13465 [WP_012987592_1] or WP_038198238.1

6. 2-aceto-2-hydroxybutanoate synthase (ACHBS), EC 2.2.1.6
   2-Oxobutanoate + H+ + Pyruvate -> (S)-2-Aceto-2-hydroxybutanoate + CO2  (cytosol)
   Genes: WP_012989828.1 and WP_071822520.1

7. Ketol-acid reductoisomerase (2-Acetolactate) (KARA2), EC 1.1.1.86
   (S)-2-Aceto-2-hydroxybutanoate + H+ + NADPH <-> (R)-2,3-Dihydroxy-3-methylpentanoate + NADP+  (cytosol)
   Genes: WP_012990453.1

8. Dihydroxy-acid dehydratase (2,3-dihydroxy-3-methylpentanoate) (DHAD2), EC 4.2.1.9
   (R)-2,3-Dihydroxy-3-methylpentanoate -> (S)-3-Methyl-2-oxopentanoate + H2O  (cytosol)
   Genes: WP_012990456.1

9. Isoleucine transaminase (ILETA), EC 2.6.1.42
   2-Oxoglutarate + L-Isoleucine <-> (S)-3-Methyl-2-oxopentanoate + L-Glutamate  (cytosol)
   Genes: WP_012990457.1

10. Leucine transaminase (irreversible) (LEUTAi), EC 2.6.1.67
   4-Methyl-2-oxopentanoate + L-Glutamate -> 2-Oxoglutarate + L-Leucine  (cytosol)
   Genes: WP_012990210.1 or WP_012990457.1

11. Acetolactate synthase (ACLS), EC 2.2.1.6
   H+ + 2 Pyruvate -> (S)-2-Acetolactate + CO2  (cytosol)
   Genes: WP_012990202.1 or (WP_012989828.1 and WP_071822520.1) or (WP_012990458.1 and WP_012990459.1)

12. Ketol-acid reductoisomerase (2,3-dihydroxy-3-methylbutanoate) (KARA1), EC 1.1.1.86
   (R)-2,3-Dihydroxy-3-methylbutanoate + NADP+ <-> (S)-2-Acetolactate + H+ + NADPH  (cytosol)
   Genes: WP_012990453.1

13. 3-isopropylmalate dehydrogenase (IPMD), EC 1.1.1.85
   3-Carboxy-2-hydroxy-4-methylpentanoate + NAD+ -> 3-Carboxy-4-methyl-2-oxopentanoate + H+ + NADH  (cytosol)
   Genes: WP_012989834.1

14. 2-Oxo-4-methyl-3-carboxypentanoate decarboxylation (OMCDC), EC 1.1.1.85
   3-Carboxy-4-methyl-2-oxopentanoate + H+ -> 4-Methyl-2-oxopentanoate + CO2  (cytosol)
   Genes: WP_012989834.1 (can also be spontaneous)

15. 3-isopropylmalate dehydratase (IPPMIa), EC 4.2.1.33
   3-Carboxy-2-hydroxy-4-methylpentanoate <-> 2-Isopropylmaleate + H2O  (cytosol)

16. L-threonine deaminase (THRD_L), EC 4.3.1.19
   L-Threonine -> 2-Oxobutanoate + Ammonium  (cytosol)
   Genes: WP_012987089.1 or WP_012988990.1 or WP_012990455.1

Genes: WP_012989828.1, WP_071822520.1, WP_012990202.1, WP_012990458.1, WP_012990459.1, WP_012990456.1, WP_012990457.1, WP_012989834.1, WP_012989833.1, WP_012990453.1, WP_012990210.1, WP_012987089.1, WP_012988990.1, WP_012990455.1, AC55IR_RS13465, WP_038198238.1